A KEGG organism pathway
Organism: Thermomonas carbonis (Prokaryotes > Bacteria > other Gammaproteobacteria > Thermomonas)
The steps and any description are KEGG's general ones. This genome's genes are matched to them by orthology.

## Reactions
2,5-Dichloro-carboxymethylenebut-2-en-4-olide => 2,5-Dichloro-4-oxohex-2-enedioate. 2,5-Dichloro-carboxymethylenebut-2-en-4-olide + H2O <=> 2,5-Dichloro-4-oxohex-2-enedioate (R06835, EC 3.1.1.45). Catalysed by carboxymethylenebutenolidase: H9L16_14010.
cis-2-Chloro-4-carboxymethylenebut-2-en-1,4-olide => 2-Chloromaleylacetate. cis-2-Chloro-4-carboxymethylenebut-2-en-1,4-olide + H2O <=> 2-Chloromaleylacetate (R05511, EC 3.1.1.45). Catalysed by carboxymethylenebutenolidase: H9L16_14010.
trans-4-Carboxymethylenebut-2-en-4-olide => 2-Maleylacetate. trans-4-Carboxymethylenebut-2-en-4-olide + H2O <=> 2-Maleylacetate (R06838, EC 3.1.1.45). Catalysed by carboxymethylenebutenolidase: H9L16_14010.
cis-4-Carboxymethylenebut-2-en-4-olide => 2-Maleylacetate. cis-4-Carboxymethylenebut-2-en-4-olide + H2O <=> 2-Maleylacetate (R03893, EC 3.1.1.45). Catalysed by carboxymethylenebutenolidase: H9L16_14010.
Protoanemonin => cis-Acetylacrylate. Protoanemonin + H2O <=> cis-Acetylacrylate (R05510, EC 3.1.1.45). Catalysed by carboxymethylenebutenolidase: H9L16_14010.
2,3,5-Trichlorodienelactone => 2,3,5-Trichloromaleylacetate. 2,3,5-Trichlorodienelactone + H2O <=> 2,3,5-Trichloromaleylacetate (R09136, EC 3.1.1.45). Catalysed by carboxymethylenebutenolidase: H9L16_14010.

This pathway is Chlorocyclohexane and chlorobenzene degradation - Thermomonas carbonis.
KEGG pathway tcn00361
Class: Metabolism > Xenobiotics biodegradation and metabolism
